Thiamine metabolism in Anaerococcus lactolyticus ATCC 51172
Subsystem of AGORA2 Anaerococcus lactolyticus ATCC 51172, a genome-scale metabolic model of Anaerococcus lactolyticus ATCC 51172, version 2.01. It holds 6 reactions and 6 genes.

1. hydroxyethylthiazole kinase, EC 2.7.1.50
   4-Methyl-5-(2-hydroxyethyl)-thiazole + ATP → 4-Methyl-5-(2-phosphoethyl)-thiazole + ADP + H+  (cytosol)
   Genes: HMPREF0072_RS01510

2. thiamine-phosphate diphosphorylase, EC 2.5.1.3
   2-Methyl-4-amino-5-hydroxymethylpyrimidine diphosphate + 4-Methyl-5-(2-phosphoethyl)-thiazole + H+ → Diphosphate + Thiamin monophosphate  (cytosol)
   Genes: HMPREF0072_RS01505

3. hydroxymethylpyrimidine kinase (ATP), EC 2.7.1.49
   4-Amino-5-hydroxymethyl-2-methylpyrimidine + ATP → 4-Amino-2-methyl-5-phosphomethylpyrimidine + ADP + H+  (cytosol)
   Genes: HMPREF0072_RS09655

4. phosphomethylpyrimidine kinase, EC 2.7.4.7
   4-Amino-2-methyl-5-phosphomethylpyrimidine + ATP → 2-Methyl-4-amino-5-hydroxymethylpyrimidine diphosphate + ADP  (cytosol)
   Genes: HMPREF0072_RS09655

5. thiazole phosphate synthesis
   ATP + L-cysteine + 1-deoxy-D-xylulose 5-phosphate + L-tyrosine → 4-Hydroxy-benzyl alcohol + 4-Methyl-5-(2-phosphoethyl)-thiazole + L-alanine + AMP + CO2 + H2O + H+ + Diphosphate  (cytosol)
   Genes: unknown genes and (HMPREF0072_RS03695 or HMPREF0072_RS06875)

6. Thiamin Pyrophosphokinase (Ec 2.7.6.2)
   ATP + Thiamin → AMP + H+ + Thiamine diphosphate  (cytosol)
   Genes: HMPREF0072_RS05320

Genes: HMPREF0072_RS01510, HMPREF0072_RS09655, HMPREF0072_RS03695, HMPREF0072_RS06875, HMPREF0072_RS05320, HMPREF0072_RS01505